Organism: Draconibacterium halophilum. Proteins placed by automatic annotation (unreviewed entries).

Sub-pathway: D-ribose 5-phosphate from beta-D-ribopyranose
Step 2 of 2: ribokinase (EC 2.7.1.15). Genes: rbsK (G0Q07_11710, A0A6C0RE49)
  D-ribose + ATP = D-ribose 5-phosphate + ADP + H(+) [RHEA:13697]

Pathway: D-ribose degradation (carbohydrate metabolism) in Draconibacterium halophilum.
